Organism: Corchorus olitorius

Inferred computationally, by protein orthology, from the curated rice pathway; names of forms and residue numbers follow that pathway's proteins.

Steps:

Step 1: L-glutamine+2-oxaloglutarate+ 2 reduced ferredoxins->2 L-glutamate+2 oxidized ferredoxins
2 a reduced ferredoxin + L-Gln + 2OG -> 2 L-Glu + 2 an oxidized ferredoxin
Takes place in: plastid stroma
Catalysed by: A0A1R3G7I2, glutamate synthase (ferredoxin) activity (EC 1.4.7.1)
Where:
  L-Gln = L-glutamine zwitterion
  2OG = 2-oxoglutarate(2-)
  L-Glu = L-glutamate(1-)
Follows, from another pathway: Formation of L-Gln from L-Glu in cytosol

Members (1): A0A1R3G7I2

Name of the pathway: Glutamate biosynthesis V
Plant Reactome R-COL-1119420; GO: L-glutamate biosynthetic process (GO:0097054)

Parent pathway: Amino acid biosynthesis